Pathway: Base excision repair - Lactococcus protaetiae
KEGG pathway lack03410
Organism: Lactococcus protaetiae (Prokaryotes > Bacteria > Bacilli > Lactococcus)
Genes are placed on KEGG's reference pathway by orthology. The organism may not use every step.
Class: Genetic Information Processing > Replication and repair

[Genes]
* nth (FLP15_08445): endonuclease III [K10773; EC 3.2.2.-, 4.2.99.18]
* mutY (FLP15_10680): A/G-specific adenine glycosylase [K03575; EC 3.2.2.31]
* mutM (FLP15_04640): DNA-formamidopyrimidine glycosylase [K10563; EC 3.2.2.23, 4.2.99.18]
* FLP15_08775: DNA-3-methyladenine glycosylase I [K01246; EC 3.2.2.20]
* FLP15_06805: exodeoxyribonuclease III [K01142; EC 3.1.11.2]
* polA (FLP15_01350): DNA polymerase I [K02335; EC 2.7.7.7]
* recJ (FLP15_06090): single-stranded-DNA-specific exonuclease RecJ [K07462; EC 3.1.-.-]
